# Methane metabolism - Bacillus rugosus
KEGG pathway bry00680
Organism: Bacillus rugosus (Prokaryotes > Bacteria > Bacilli > Bacillus)
Genes are placed on KEGG's reference pathway by orthology. The organism may not use every step.
Class: Metabolism > Energy metabolism

## Formaldehyde assimilation, ribulose monophosphate pathway (module M00345, complete in this genome)
1) D-Ribulose 5-phosphate + Formaldehyde <=> D-arabino-Hex-3-ulose 6-phosphate (R05338, EC 4.1.2.43). Catalysed by 3-hexulose-6-phosphate synthase: hxlA (M0696_02000).
2) D-arabino-Hex-3-ulose 6-phosphate <=> D-Fructose 6-phosphate (R05339, EC 5.3.1.27). Catalysed by 6-phospho-3-hexuloisomerase: hxlB (M0696_01995).
3) D-Fructose 6-phosphate => D-Fructose 1,6-bisphosphate. ATP + D-Fructose 6-phosphate <=> ADP + D-Fructose 1,6-bisphosphate (R00756, EC 2.7.1.11). Catalysed by 6-phosphofructokinase 1: pfkA (M0696_14620).
4) D-Fructose 1,6-bisphosphate <=> D-Glyceraldehyde 3-phosphate. D-Fructose 1,6-bisphosphate <=> Glycerone phosphate + D-Glyceraldehyde 3-phosphate (R01068, EC 4.1.2.13). Catalysed by fructose-bisphosphate aldolase, class II: M0696_18875.

## Serine biosynthesis, glycerate-3P => serine (module M00020, complete in this genome)
1) 3-Phospho-D-glycerate => 3-Phosphonooxypyruvate. 3-Phospho-D-glycerate + NAD+ <=> 3-Phosphonooxypyruvate + NADH + H+ (R01513, EC 1.1.1.95). Catalysed by D-3-phosphoglycerate dehydrogenase / 2-oxoglutarate reductase: M0696_10040, serA (M0696_11400).
2) 3-Phosphonooxypyruvate => O-Phospho-L-serine. O-Phospho-L-serine + 2-Oxoglutarate <=> 3-Phosphonooxypyruvate + L-Glutamate (R04173, EC 2.6.1.52). Catalysed by phosphoserine aminotransferase: serC (M0696_05640).
3) O-Phospho-L-serine => L-Serine. O-Phospho-L-serine + H2O <=> L-Serine + Orthophosphate (R00582, EC 3.1.3.3). Catalysed by phosphoserine phosphatase: M0696_14495.

## Coenzyme M biosynthesis (module M00358, partly present)
1) Phosphoenolpyruvate => (2R)-O-Phospho-3-sulfolactate. (2R)-O-Phospho-3-sulfolactate <=> Sulfite + Phosphoenolpyruvate (R07476, EC 4.4.1.19). Catalysed by phosphosulfolactate synthase: M0696_06070.
2) (2R)-O-Phospho-3-sulfolactate => (2R)-3-Sulfolactate. (2R)-O-Phospho-3-sulfolactate + H2O <=> (2R)-3-Sulfolactate + Orthophosphate (R05789, EC 3.1.3.71). Catalysed by 2-phosphosulfolactate phosphatase: M0696_06065.
3) (2R)-3-Sulfolactate => 3-Sulfopyruvate. (2R)-3-Sulfolactate + NAD+ <=> 3-Sulfopyruvate + NADH + H+ (R07136, EC 1.1.1.37). Catalysed by malate dehydrogenase: mdh (M0696_14585).
4) 3-Sulfopyruvate => Sulfoacetaldehyde. Reaction R05774. No gene is listed for this step.
5) Sulfoacetaldehyde => Coenzyme M. Reaction R09153. No gene is listed for this step.

## Further reactions
Glycine => L-Serine. 5,10-Methylenetetrahydrofolate + Glycine + H2O <=> Tetrahydrofolate + L-Serine (R00945, EC 2.1.2.1). Catalysed by glycine hydroxymethyltransferase: glyA (M0696_18760).
2-Phospho-D-glycerate <=> Phosphoenolpyruvate. 2-Phospho-D-glycerate <=> Phosphoenolpyruvate + H2O (R00658, EC 4.2.1.11). Catalysed by enolase 1/2/3: eno (M0696_17075).
Oxaloacetate => (S)-Malate. (S)-Malate + NAD+ <=> Oxaloacetate + NADH + H+ (R00342, EC 1.1.1.37). Catalysed by malate dehydrogenase: mdh.
Acetate <=> Acetyl phosphate. ATP + Acetate <=> ADP + Acetyl phosphate (R00315, EC 2.7.2.1). Catalysed by acetate kinase: M0696_14700.
Acetyl phosphate <=> Acetyl-CoA. Acetyl-CoA + Orthophosphate <=> CoA + Acetyl phosphate (R00230, EC 2.3.1.8). Catalysed by phosphate acetyltransferase: pta (M0696_19140).
Acetate <=> Acetyl-CoA. ATP + Acetate + CoA <=> AMP + Diphosphate + Acetyl-CoA (R00235, EC 6.2.1.1). Catalysed by acetyl-CoA synthetase: M0696_14745, acsA (M0696_14805).
D-Fructose 1,6-bisphosphate => D-Fructose 6-phosphate. D-Fructose 1,6-bisphosphate + H2O <=> D-Fructose 6-phosphate + Orthophosphate (R00762, EC 3.1.3.11). Catalysed by fructose-1,6-bisphosphatase II: glpX (M0696_18860); fructose-1,6-bisphosphatase III: fbp (M0696_20445).
L-Serine => 5,10-Methylenetetrahydromethanopterin. L-Serine + 5,6,7,8-Tetrahydromethanopterin <=> 5,10-Methylenetetrahydromethanopterin + Glycine + H2O (R09099, EC 2.1.2.1). Catalysed by glycine hydroxymethyltransferase: glyA.
2-Phospho-D-glycerate <=> 3-Phospho-D-glycerate (R01518, EC 5.4.2.12). Catalysed by 2,3-bisphosphoglycerate-independent phosphoglycerate mutase: gpmI (M0696_17080).
Formate => CO2. Formate + NAD+ <=> H+ + CO2 + NADH (R00519, EC 1.17.1.9). Catalysed by formate dehydrogenase major subunit: fdhF (M0696_06650), fdhF (M0696_13595).
Formaldehyde => Formate. Formaldehyde + NAD+ + H2O <=> Formate + NADH + H+ (R00604, EC 1.2.1.46). Catalysed by glutathione-independent formaldehyde dehydrogenase: fdhA (M0696_20485).
S-(Hydroxymethyl)glutathione => S-Formylglutathione. S-(Hydroxymethyl)glutathione + NAD+ <=> S-Formylglutathione + NADH + H+ (R06983, EC 1.1.1.284). Catalysed by S-(hydroxymethyl)glutathione dehydrogenase / alcohol dehydrogenase: M0696_13425.

## Modules complete in this genome
Serine biosynthesis, glycerate-3P => serine (M00020)
Formaldehyde assimilation, ribulose monophosphate pathway (M00345)
